FMN biosynthesis in Mesoflavibacter zeaxanthinifaciens subsp. sabulilitoris

Class: Cofactor biosynthesis. Proteins placed by automatic annotation (unreviewed entries).

Sub-pathway: FMN from riboflavin (ATP route)
Step 1 of 1: riboflavin kinase (EC 2.7.1.26); FAD synthase (EC 2.7.7.2). Genes: C7H61_03940 (A0A2T1NI60)
  riboflavin + ATP = FMN + ADP + H(+) [RHEA:14357]
  FMN + ATP + H(+) = FAD + diphosphate [RHEA:17237]
